One subsystem of EMBL GEMs Parageobacillus caldoxylosilyticus NBRC 107762, a genome-scale metabolic model of Parageobacillus caldoxylosilyticus NBRC 107762: 69 reactions and 33 genes.
The model file names no subsystems; reactions are grouped by the subsystem or pathway that their identifiers have in BiGG, VMH, KEGG or MetaCyc, so a group may be only a fragment of its pathway.

1. D-alanine-D-alanine ligase (reversible), EC 6.3.2.4
   2 D-Alanine + ATP <=> ADP + D-Alanyl-D-alanine + H+ + Phosphate  (cytosol)
   Genes: BV455_RS07530

2. UDP-N-acetylmuramoyl-L-alanyl-D-glutamyl-meso-2,6-diaminopimeloyl-D-alanyl-D-alanine synthetase, EC 6.3.2.10
   D-Alanyl-D-alanine + ATP + UDP-N-acetylmuramoyl-L-alanyl-D-gamma-glutamyl-meso-2,6-diaminopimelate => ADP + H+ + Phosphate + UDP-N-acetylmuramoyl-L-alanyl-D-glutamyl-meso-2,6-diaminopimeloyl-D-alanyl-D-alanine  (cytosol)
   Genes: WP_042409259.1

3. Phospho-N-acetylmuramoyl-pentapeptide-transferase (meso-2,6-diaminopimelate), EC 2.7.8.13
   Undecaprenyl phosphate + UDP-N-acetylmuramoyl-L-alanyl-D-glutamyl-meso-2,6-diaminopimeloyl-D-alanyl-D-alanine => Undecaprenyl-diphospho-N-acetylmuramoyl-L-alanyl-D-glutamyl-meso-2,6-diaminopimeloyl-D-alanyl-D-alanine + UMP  (cytosol)
   Genes: mraY

4. UDP-N-acetylglucosamine-N-acetylmuramyl-(pentapeptide)pyrophosphoryl-undecaprenol N-acetylglucosamine transferase, EC 2.4.1.227
   UDP-N-acetyl-D-glucosamine + Undecaprenyl-diphospho-N-acetylmuramoyl-L-alanyl-D-glutamyl-meso-2,6-diaminopimeloyl-D-alanyl-D-alanine => H+ + Undecaprenyl-diphospho-N-acetylmuramoyl-(N-acetylglucosamine)-L-ala-D-glu-meso-2,6-diaminopimeloyl-D-ala-D-ala + UDP  (cytosol)
   Genes: WP_017435880.1 or WP_042409304.1

5. PBP substrate translocator
   Undecaprenyl-diphospho-N-acetylmuramoyl-(N-acetylglucosamine)-L-ala-D-glu-meso-2,6-diaminopimeloyl-D-ala-D-ala [cytosol] <=> Undecaprenyl-diphospho-N-acetylmuramoyl-(N-acetylglucosamine)-L-ala-D-glu-meso-2,6-diaminopimeloyl-D-ala-D-ala [extracellular space]
   Genes: BV455_RS03605

6. Murein polymerizing transglycosylase 2 (three linked units)
   Two linked disacharide pentapeptide murein units (uncrosslinked, middle of chain) + Undecaprenyl-diphospho-N-acetylmuramoyl-(N-acetylglucosamine)-L-ala-D-glu-meso-2,6-diaminopimeloyl-D-ala-D-ala => H+ + Three linked disacharide pentapeptide murein units (uncrosslinked, middle of chain) + Undecaprenyl diphosphate  (extracellular space)
   Genes: WP_042409722.1

7. Murein crosslinking transpeptidase 1A:(A2pm->D-ala) (periplasm)
   Three linked disacharide pentapeptide murein units (uncrosslinked, middle of chain) => 2 D-Alanine + Three disacharide linked murein units (pentapeptide crosslinked tetrapeptide (A2pm->D-ala) tetrapeptide corsslinked tetrapeptide (A2pm->D-ala)) (middle of chain)  (extracellular space)
   Genes: WP_042409722.1

8. Murein D,D-carboxypeptidase (murein5px4px4p) (periplasm), EC 3.4.16.4
   H2O + Three disacharide linked murein units (pentapeptide crosslinked tetrapeptide (A2pm->D-ala) tetrapeptide corsslinked tetrapeptide (A2pm->D-ala)) (middle of chain) => D-Alanine + Three disacharide linked murein units (tetrapeptide crosslinked tetrapeptide (A2pm->D-ala) & tetrapeptide corsslinked tetrapeptide (A2pm->D-ala)) (middle of chain)  (extracellular space)
   Genes: WP_042408445.1

9. Murein polymerizing transglycosylase
   2 Undecaprenyl-diphospho-N-acetylmuramoyl-(N-acetylglucosamine)-L-ala-D-glu-meso-2,6-diaminopimeloyl-D-ala-D-ala => 2 H+ + Two linked disacharide pentapeptide murein units (uncrosslinked, middle of chain) + 2 Undecaprenyl diphosphate  (extracellular space)
   Genes: WP_042409722.1

10. Murein crosslinking transpeptidase 1A:(A2pm->D-ala) (periplasm)
   Two linked disacharide pentapeptide murein units (uncrosslinked, middle of chain) => D-Alanine + Two disacharide linked murein units, pentapeptide crosslinked tetrapeptide (A2pm->D-ala) (middle of chain)  (extracellular space)
   Genes: WP_042409722.1

11. Murein D,D-carboxypeptidase (murein5px4p) (periplasm), EC 3.4.16.4
   H2O + Two disacharide linked murein units, pentapeptide crosslinked tetrapeptide (A2pm->D-ala) (middle of chain) => D-Alanine + Two disacharide linked murein units, tetrapeptide corsslinked tetrapeptide (A2pm->D-ala) (middle of chain)  (extracellular space)
   Genes: WP_042408445.1

12. Murein crosslinking transpeptidase 1B:(A2pm->A2pm) (periplasm)
   Two linked disacharide pentapeptide murein units (uncrosslinked, middle of chain) => D-Alanyl-D-alanine + Two disacharide linked murein units, pentapeptide corsslinked tripeptide (A2pm->A2pm) (middle of chain)  (extracellular space)
   Genes: WP_042409722.1

13. Murein D,D-carboxypeptidase (murein5p5p) (periplasm), EC 3.4.16.4
   H2O + Two linked disacharide pentapeptide murein units (uncrosslinked, middle of chain) => D-Alanine + Two linked disacharide pentapeptide and tetrapeptide murein units (uncrosslinked, middle of chain)  (extracellular space)
   Genes: WP_042408445.1

14. Murein D,D-carboxypeptidase (murein5p4p) (periplasm), EC 3.4.16.4
   H2O + Two linked disacharide pentapeptide and tetrapeptide murein units (uncrosslinked, middle of chain) => D-Alanine + Two linked disacharide tetrapeptide murein units (uncrosslinked, middle of chain)  (extracellular space)
   Genes: WP_042408445.1

15. Ethanolamine ammonia-lyase, EC 4.3.1.7
   Ethanolamine => Acetaldehyde + Ammonium  (cytosol)
   Genes: WP_042411161.1 and BV455_RS16740

16. Fatty-acid-CoA ligase (decanoate transport via vectoral Co-A coupling)
   ATP [cytosol] + Coenzyme A [cytosol] + Decanoate (n-C10:0) [periplasm] + H+ [periplasm] => AMP [cytosol] + Decanoyl-CoA (n-C10:0CoA) [cytosol] + H+ [cytosol] + Diphosphate [cytosol]
   Genes: WP_017436947.1 or BV455_RS00530 or WP_042407604.1 or WP_042410804.1 or WP_042410810.1 or WP_042411383.1

17. Fatty-acid-CoA ligase (dodecanoate transport via vectoral Co-A coupling)
   ATP [cytosol] + Coenzyme A [cytosol] + Dodecanoate (n-C12:0) [periplasm] + H+ [periplasm] => AMP [cytosol] + Dodecanoyl-CoA (n-C12:0CoA) [cytosol] + H+ [cytosol] + Diphosphate [cytosol]
   Genes: WP_017436947.1 or BV455_RS00530 or WP_042407604.1 or WP_042410804.1 or WP_042410810.1 or WP_042411383.1

18. Fatty-acid-CoA thioesterase (dodecanoate), EC 3.1.2.2
   Dodecanoyl-CoA (n-C12:0CoA) + H2O => Coenzyme A + Dodecanoate (n-C12:0) + H+  (cytosol)

19. Acyl-[acyl-carrier-protein] synthetase  (n-C12:0), EC 6.2.1.
   Acyl carrier protein + ATP + Dodecanoate (n-C12:0) => AMP + Dodecanoyl-ACP (n-C12:0ACP) + Diphosphate  (cytosol)

20. 3-oxoacyl-[acyl-carrier-protein] synthase (n-C14:0), EC 2.3.1.86
   Dodecanoyl-ACP (n-C12:0ACP) + H+ + Malonyl-[acyl-carrier protein] => 3-Oxotetradecanoyl-[acyl-carrier protein] + Acyl carrier protein + CO2  (cytosol)

21. 3-oxoacyl-[acyl-carrier-protein] reductase (n-C14:0), EC 2.3.1.86
   3-Oxotetradecanoyl-[acyl-carrier protein] + H+ + Nicotinamide adenine dinucleotide phosphate - reduced <=> (R)-3-Hydroxytetradecanoyl-[acyl-carrier protein] + Nicotinamide adenine dinucleotide phosphate  (cytosol)
   Genes: WP_017437188.1 or BV455_RS04120

22. 3-hydroxyacyl-[acyl-carrier-protein] dehydratase (n-C14:0), EC 4.2.1.59
   (R)-3-Hydroxytetradecanoyl-[acyl-carrier protein] => H2O + Trans-Tetradec-2-enoyl-[acyl-carrier protein]  (cytosol)

23. Enoyl-[acyl-carrier-protein] reductase (NADH) (n-C14:0), EC 2.3.1.-
   H+ + Nicotinamide adenine dinucleotide - reduced + Trans-Tetradec-2-enoyl-[acyl-carrier protein] => Myristoyl-ACP (n-C14:0ACP) + Nicotinamide adenine dinucleotide  (cytosol)
   Genes: BV455_RS03895

24. 3-oxoacyl-[acyl-carrier-protein] synthase (n-C16:0), EC 2.3.1.86
   H+ + Malonyl-[acyl-carrier protein] + Myristoyl-ACP (n-C14:0ACP) => 3-Oxohexadecanoyl-[acyl-carrier protein] + Acyl carrier protein + CO2  (cytosol)

25. 3-oxoacyl-[acyl-carrier-protein] reductase (n-C16:0), EC 2.3.1.86
   3-Oxohexadecanoyl-[acyl-carrier protein] + H+ + Nicotinamide adenine dinucleotide phosphate - reduced <=> R-3-hydroxypalmitoyl-[acyl-carrier protein] + Nicotinamide adenine dinucleotide phosphate  (cytosol)
   Genes: WP_017437188.1 or BV455_RS04120

26. 3-hydroxyacyl-[acyl-carrier-protein] dehydratase (n-C16:0), EC 4.2.1.59
   R-3-hydroxypalmitoyl-[acyl-carrier protein] => H2O + Trans-Hexadec-2-enoyl-[acyl-carrier protein]  (cytosol)

27. Enoyl-[acyl-carrier-protein] reductase (NADH) (n-C16:0), EC 1.3.1.9
   H+ + Nicotinamide adenine dinucleotide - reduced + Trans-Hexadec-2-enoyl-[acyl-carrier protein] => Nicotinamide adenine dinucleotide + Palmitoyl-ACP (n-C16:0ACP)  (cytosol)
   Genes: BV455_RS03895

28. 3-oxoacyl-[acyl-carrier-protein] synthase (n-C18:0), EC 2.3.1.41
   H+ + Malonyl-[acyl-carrier protein] + Palmitoyl-ACP (n-C16:0ACP) => 3-Oxooctadecanoyl-[acyl-carrier protein] + Acyl carrier protein + CO2  (cytosol)

29. 3-oxoacyl-[acyl-carrier-protein] reductase (n-C18:0), EC 1.1.1.100
   3-Oxooctadecanoyl-[acyl-carrier protein] + H+ + Nicotinamide adenine dinucleotide phosphate - reduced <=> (R)-3-Hydroxyoctadecanoyl-[acyl-carrier protein] + Nicotinamide adenine dinucleotide phosphate  (cytosol)
   Genes: WP_017437188.1 or BV455_RS04120

30. 3-hydroxyacyl-[acyl-carrier-protein] dehydratase (n-C18:0), EC 4.2.1.61
   (R)-3-Hydroxyoctadecanoyl-[acyl-carrier protein] => H2O + Trans-octadec-2-enoyl-[acyl-carrier protein]  (cytosol)

31. Enoyl-[acyl-carrier-protein] reductase (NADH) (n-C18:0), EC 1.3.1.9
   H+ + Nicotinamide adenine dinucleotide - reduced + Trans-octadec-2-enoyl-[acyl-carrier protein] => Nicotinamide adenine dinucleotide + Octadecanoyl-ACP (n-C18:0ACP)  (cytosol)
   Genes: BV455_RS03895

32. Acyl-[acyl-carrier-protein] synthetase (n-C14:0), EC 6.2.1.20
   Acyl carrier protein + ATP + Tetradecanoate (n-C14:0) => AMP + Myristoyl-ACP (n-C14:0ACP) + Diphosphate  (cytosol)

33. Acyl-[acyl-carrier-protein] synthetase  (n-C14:1), EC 6.2.1.20
   Acyl carrier protein + ATP + Tetradecenoate (n-C14:1) => AMP + Diphosphate + Cis-tetradec-7-enoyl-[acyl-carrier protein] (n-C14:1)  (cytosol)

34. 3-oxoacyl-[acyl-carrier-protein] synthase (n-C16:1), EC 2.3.1.41
   H+ + Malonyl-[acyl-carrier protein] + Cis-tetradec-7-enoyl-[acyl-carrier protein] (n-C14:1) => 3-oxo-cis-palm-9-eoyl-[acyl-carrier protein] + Acyl carrier protein + CO2  (cytosol)

35. 3-oxoacyl-[acyl-carrier-protein] reductase (n-C16:1), EC 1.1.1.100
   3-oxo-cis-palm-9-eoyl-[acyl-carrier protein] + H+ + Nicotinamide adenine dinucleotide phosphate - reduced => (R)-3-hydroxy-cis-palm-9-eoyl-[acyl-carrier protein] + Nicotinamide adenine dinucleotide phosphate  (cytosol)
   Genes: WP_017437188.1 or BV455_RS04120

36. 3-hydroxyacyl-[acyl-carrier-protein] dehydratase (n-C16:1), EC 4.2.1.61
   (R)-3-hydroxy-cis-palm-9-eoyl-[acyl-carrier protein] => H2O + Trans-3-cis-9-palmitoleoyl-[acyl-carrier protein]  (cytosol)

37. Enoyl-[acyl-carrier-protein] reductase (NADH) (n-C16:1), EC 1.3.1.9
   H+ + Nicotinamide adenine dinucleotide - reduced + Trans-3-cis-9-palmitoleoyl-[acyl-carrier protein] => Cis-hexadec-9-enoyl-[acyl-carrier protein] (n-C16:1) + Nicotinamide adenine dinucleotide  (cytosol)
   Genes: BV455_RS03895

38. 3-oxoacyl-[acyl-carrier-protein] synthase (n-C18:1), EC 2.3.1.179
   H+ + Cis-hexadec-9-enoyl-[acyl-carrier protein] (n-C16:1) + Malonyl-[acyl-carrier protein] => 3-oxo-cis-vacc-11-enoyl-[acyl-carrier protein] + Acyl carrier protein + CO2  (cytosol)

39. 3-oxoacyl-[acyl-carrier-protein] reductase (n-C18:1), EC 1.1.1.100
   3-oxo-cis-vacc-11-enoyl-[acyl-carrier protein] + H+ + Nicotinamide adenine dinucleotide phosphate - reduced => (R)-3-hydroxy-cis-vacc-11-enoyl-[acyl-carrier protein] + Nicotinamide adenine dinucleotide phosphate  (cytosol)
   Genes: WP_017437188.1 or BV455_RS04120

40. 3-hydroxyacyl-[acyl-carrier-protein] dehydratase (n-C18:1), EC 4.2.1.61
   (R)-3-hydroxy-cis-vacc-11-enoyl-[acyl-carrier protein] => H2O + Trans-3-cis-11-vacceoyl-[acyl-carrier protein]  (cytosol)

41. Enoyl-[acyl-carrier-protein] reductase (NADH) (n-C18:1), EC 1.3.1.9
   H+ + Nicotinamide adenine dinucleotide - reduced + Trans-3-cis-11-vacceoyl-[acyl-carrier protein] => Nicotinamide adenine dinucleotide + Cis-octadec-11-enoyl-[acyl-carrier protein] (n-C18:1)  (cytosol)
   Genes: BV455_RS03895

42. Acyl-[acyl-carrier-protein] synthetase  (n-C16:0), EC 6.2.1.20
   Acyl carrier protein + ATP + Hexadecanoate (n-C16:0) => AMP + Palmitoyl-ACP (n-C16:0ACP) + Diphosphate  (cytosol)

43. Acyl-[acyl-carrier-protein] synthetase  (n-C16:1)
   Acyl carrier protein + ATP + Hexadecenoate (n-C16:1) => AMP + Cis-hexadec-9-enoyl-[acyl-carrier protein] (n-C16:1) + Diphosphate  (cytosol)

44. Acyl-[acyl-carrier-protein] synthetase  (n-C18:1)
   Acyl carrier protein + ATP + Octadecenoate (n-C18:1) => AMP + Cis-octadec-11-enoyl-[acyl-carrier protein] (n-C18:1) + Diphosphate  (cytosol)

45. Fatty-acid-CoA ligase (tetradecanoate transport via vectoral Co-A coupling)
   ATP [cytosol] + Coenzyme A [cytosol] + H+ [periplasm] + Tetradecanoate (n-C14:0) [periplasm] => AMP [cytosol] + H+ [cytosol] + Diphosphate [cytosol] + Tetradecanoyl-CoA (n-C14:0CoA) [cytosol]
   Genes: WP_017436947.1 or BV455_RS00530 or WP_042407604.1 or WP_042410804.1 or WP_042410810.1 or WP_042411383.1

46. Fatty-acid-CoA ligase (tetradecenoate transport via vectoral Co-A coupling)
   ATP [cytosol] + Coenzyme A [cytosol] + H+ [periplasm] + Tetradecenoate (n-C14:1) [periplasm] => AMP [cytosol] + H+ [cytosol] + Diphosphate [cytosol] + Tetradecenoyl-CoA (n-C14:1CoA) [cytosol]
   Genes: BV455_RS00530 or WP_042410804.1 or WP_042410810.1 or WP_042411383.1

47. Fatty-acid-CoA thioesterase (tetradecenoate)
   H2O + Tetradecenoyl-CoA (n-C14:1CoA) => Coenzyme A + H+ + Tetradecenoate (n-C14:1)  (cytosol)

48. Fatty-acid-CoA ligase (hexadecanoate transport via vectoral Co-A coupling)
   ATP [cytosol] + Coenzyme A [cytosol] + H+ [periplasm] + Hexadecanoate (n-C16:0) [periplasm] => AMP [cytosol] + H+ [cytosol] + Palmitoyl-CoA (n-C16:0CoA) [cytosol] + Diphosphate [cytosol]
   Genes: WP_017436947.1 or BV455_RS00530 or WP_042407604.1 or WP_042410804.1 or WP_042410810.1 or WP_042411383.1

49. Fatty-acid-CoA ligase (hexadecenoate transport via vectoral Co-A coupling)
   ATP [cytosol] + Coenzyme A [cytosol] + H+ [periplasm] + Hexadecenoate (n-C16:1) [periplasm] => AMP [cytosol] + H+ [cytosol] + Hexadecenoyl-CoA (n-C16:1CoA) [cytosol] + Diphosphate [cytosol]
   Genes: BV455_RS00530 or WP_042410804.1 or WP_042410810.1 or WP_042411383.1

50. Fatty-acid-CoA ligase (octadecanoate transport via vectoral Co-A coupling)
   ATP [cytosol] + Coenzyme A [cytosol] + H+ [periplasm] + Octadecanoate (n-C18:0) [periplasm] => AMP [cytosol] + H+ [cytosol] + Diphosphate [cytosol] + Stearoyl-CoA (n-C18:0CoA) [cytosol]
   Genes: BV455_RS00530 or WP_042410804.1 or WP_042410810.1 or WP_042411383.1

51. Fatty-acid-CoA ligase (octadecenoate transport via vectoral Co-A coupling)
   ATP [cytosol] + Coenzyme A [cytosol] + H+ [periplasm] + Octadecenoate (n-C18:1) [periplasm] => AMP [cytosol] + H+ [cytosol] + Octadecenoyl-CoA (n-C18:1CoA) [cytosol] + Diphosphate [cytosol]
   Genes: BV455_RS00530 or WP_042410804.1 or WP_042410810.1 or WP_042411383.1

52. Fatty-acid-CoA ligase (hexanoate transport via vectoral Co-A coupling)
   ATP [cytosol] + Coenzyme A [cytosol] + H+ [periplasm] + Hexanoate (n-C6:0) [periplasm] => AMP [cytosol] + H+ [cytosol] + Hexanoyl-CoA (n-C6:0CoA) [cytosol] + Diphosphate [cytosol]
   Genes: WP_017436947.1 or BV455_RS00530 or WP_042407604.1 or WP_042410804.1 or WP_042410810.1 or WP_042411383.1

53. Fatty-acid-CoA ligase (octanoate transport via vectoral Co-A coupling)
   ATP [cytosol] + Coenzyme A [cytosol] + H+ [periplasm] + Octanoate (n-C8:0) [periplasm] => AMP [cytosol] + H+ [cytosol] + Octanoyl-CoA (n-C8:0CoA) [cytosol] + Diphosphate [cytosol]
   Genes: WP_017436947.1 or BV455_RS00530 or WP_042407604.1 or WP_042410804.1 or WP_042410810.1 or WP_042411383.1

54. Glucosamine-1-phosphate N-acetyltransferase, EC 2.3.1.157
   Acetyl-CoA + D-Glucosamine 1-phosphate => N-Acetyl-D-glucosamine 1-phosphate + Coenzyme A + H+  (cytosol)
   Genes: glmU

55. UDP-N-acetylglucosamine diphosphorylase, EC 2.7.7.23
   N-Acetyl-D-glucosamine 1-phosphate + H+ + UTP => Diphosphate + UDP-N-acetyl-D-glucosamine  (cytosol)
   Genes: glmU

56. UDP-N-acetylglucosamine 1-carboxyvinyltransferase, EC 2.5.1.7
   Phosphoenolpyruvate + UDP-N-acetyl-D-glucosamine => Phosphate + UDP-N-acetyl-3-O-(1-carboxyvinyl)-D-glucosamine  (cytosol)
   Genes: BV455_RS09435 or WP_042406739.1

57. UDP-N-acetylenolpyruvoylglucosamine reductase, EC 1.3.1.98
   H+ + Nicotinamide adenine dinucleotide phosphate - reduced + UDP-N-acetyl-3-O-(1-carboxyvinyl)-D-glucosamine => Nicotinamide adenine dinucleotide phosphate + UDP-N-acetylmuramate  (cytosol)
   Genes: murB or murB

58. UDP-N-acetylmuramoyl-L-alanine synthetase, EC 6.3.2.8
   L-Alanine + ATP + UDP-N-acetylmuramate => ADP + H+ + Phosphate + UDP-N-acetylmuramoyl-L-alanine  (cytosol)
   Genes: murC

59. UDP-N-acetylmuramoyl-L-alanyl-D-glutamate synthetase, EC 6.3.2.9
   ATP + D-Glutamate + UDP-N-acetylmuramoyl-L-alanine => ADP + H+ + Phosphate + UDP-N-acetylmuramoyl-L-alanyl-D-glutamate  (cytosol)
   Genes: murD

60. UDP-N-acetylmuramoyl-L-alanyl-D-glutamyl-meso-2,6-diaminopimelate synthetase, EC 6.3.2.13
   Meso-2,6-Diaminoheptanedioate + ATP + UDP-N-acetylmuramoyl-L-alanyl-D-glutamate => ADP + H+ + Phosphate + UDP-N-acetylmuramoyl-L-alanyl-D-gamma-glutamyl-meso-2,6-diaminopimelate  (cytosol)
   Genes: WP_042407229.1

61. UTP-glucose-1-phosphate uridylyltransferase (irreversible), EC 2.7.7.9
   D-Glucose 1-phosphate + H+ + UTP => Diphosphate + UDPglucose  (cytosol)
   Genes: WP_042406671.1

62. UDPglucose 6-dehydrogenase, EC 1.1.1.22
   H2O + 2 Nicotinamide adenine dinucleotide + UDPglucose => 3 H+ + 2 Nicotinamide adenine dinucleotide - reduced + UDP-D-glucuronate  (cytosol)
   Genes: WP_042406654.1

63. GDP-mannose mannosyl hydrolase
   GDP-D-mannose + H2O => GDP + H+ + D-Mannose  (cytosol)

64. Glutamine-fructose-6-phosphate transaminase, EC 2.6.1.16
   D-Fructose 6-phosphate + L-Glutamine => D-Glucosamine 6-phosphate + L-Glutamate  (cytosol)
   Genes: WP_042409171.1

65. Phosphoglucosamine mutase, EC 5.4.2.10
   D-Glucosamine 1-phosphate <=> D-Glucosamine 6-phosphate  (cytosol)
   Genes: WP_042409168.1

66. Glutamate racemase, EC 5.1.1.3
   D-Glutamate <=> L-Glutamate  (cytosol)
   Genes: racE

67. Murein D,D-carboxypeptidase (murein5p3p) (periplasm), EC 3.4.16.4
   H2O + Two linked disacharide pentapeptide and tripeptide murein units (uncrosslinked, middle of chain) => D-Alanine + Two linked disacharide tetrapeptide and tripeptide murein units (uncrosslinked, middle of chain)  (extracellular space)
   Genes: WP_042408445.1

68. Myo-inositol 1-phosphatase, EC 3.1.3.25
   H2O + 1D-myo-Inositol 1-phosphate => Myo-Inositol + Phosphate  (cytosol)
   Genes: WP_042407299.1

69. Undecaprenyl-diphosphatase
   H2O + Undecaprenyl diphosphate => H+ + Phosphate + Undecaprenyl phosphate  (cytosol)
   Genes: WP_017435890.1

Genes: WP_017437188.1, BV455_RS04120, BV455_RS07530, BV455_RS03895, WP_042411161.1, BV455_RS16740, WP_017436947.1, BV455_RS00530, WP_042407604.1, WP_042410804.1, WP_042410810.1, WP_042411383.1, glmU, WP_042406671.1, WP_042409171.1, racE, WP_042409722.1, WP_042408445.1, WP_042407299.1, mraY, WP_042409168.1, WP_042407229.1, BV455_RS03605, BV455_RS09435, WP_042406739.1, WP_017435880.1, WP_042409304.1, murD, murC, murB, WP_017435890.1, WP_042406654.1, WP_042409259.1

Subsystem: Cell Envelope Biosynthesis